# Prolactin signaling pathway - Macaca thibetana thibetana (Pere David's macaque)
KEGG pathway mthb04917
Organism: Macaca thibetana thibetana (Pere David's macaque) (Eukaryotes > Animals > Mammals > Primates)
Derived from the reference map by orthology, which does not show that the pathway is active here.
Class: Organismal Systems > Endocrine system

Interactions and regulation (reference wiring, genes placed by orthology)
- PRL activates PRLR.
- PRLR activates JAK2.
- JAK2 activates SHC1 group (SHC1, SHC2, SHC3, SHC4).
- SHC1 group activates SRC and GRB2.
- SRC activates PIK3CA group (PIK3CA, PIK3CB, PIK3CD, PIK3R2, PIK3R1, PIK3R3).
- PIK3CA group activates Phosphatidylinositol-3,4,5-trisphosphate.
- Phosphatidylinositol-3,4,5-trisphosphate activates AKT2/AKT3/AKT1.
- AKT2/AKT3/AKT1 inhibits FOXO3 by phosphorylation.
- FOXO3 induces expression of GALT.
- GRB2 activates SOS1/SOS2.
- SOS1/SOS2 activates HRAS/KRAS/NRAS.
- HRAS/KRAS/NRAS activates RAF1 and MAPK10/MAPK9/MAPK8.
- MAPK10/MAPK9/MAPK8 activates MAPK11 group (MAPK11, MAPK12, MAPK13, MAPK14).
- MAPK11 group activates MAPK1/MAPK3.
- MAPK1/MAPK3 indirectly activates FOS.
- FOS induces expression of CCND1.
- RAF1 activates MAP2K1/MAP2K2 by phosphorylation.
- RAF1 activates PIK3CA group.
- RAF1 activates Phosphatidylinositol-3,4,5-trisphosphate.
- AKT2/AKT3/AKT1 inhibits GSK3B by phosphorylation.
- GSK3B inhibits CCND1 by phosphorylation.
- MAP2K1/MAP2K2 activates MAPK1/MAPK3 by phosphorylation.
- JAK2 activates STAT1 group (STAT1, STAT3, STAT5B, 126938428 [STAT5A]).
- STAT1 group induces expression of CCND1, CISH, TNFSF11, ELF5, CSN2, LHCGR, ESR1/ESR2, IRF1, TH, PRLR, SLC2A2, GCK, CCND2 and INS.
- CISH inhibits PRLR.
- SOCS1 group (SOCS1, SOCS2, SOCS3, SOCS4, SOCS5) inhibits JAK2 and STAT1 group.
- TNFSF11 activates TNFRSF11A.
- TNFRSF11A indirectly activates NFKB1/RELA.
- NFKB1/RELA induces expression of CCND1.
- CGA/LHB activates LHCGR.
- LHCGR indirectly activates 126962752 [CYP17A].

Genes
- TH (126935834): tyrosine 3-monooxygenase [K00501; EC 1.14.16.2]
- 126962752: steroid 17alpha-monooxygenase / 17alpha-hydroxyprogesterone deacetylase [K00512; EC 1.14.14.19, 1.14.14.32]
- PIK3CA (126947557): phosphatidylinositol 4,5-bisphosphate 3-kinase catalytic subunit alpha isoform [K00922; EC 2.7.1.153]
- PIK3CB (126948170): phosphatidylinositol 4,5-bisphosphate 3-kinase catalytic subunit beta isoform [K00922; EC 2.7.1.153]
- PIK3CD (126952893): phosphatidylinositol 4,5-bisphosphate 3-kinase catalytic subunit delta isoform isoform X1 [K00922; EC 2.7.1.153]
- GALT (126937404): UDPglucose--hexose-1-phosphate uridylyltransferase [K00965; EC 2.7.7.12]
- NFKB1 (126955390): nuclear factor NF-kappa-B p105 subunit [K02580]
- PIK3R2 (126942202): phosphatidylinositol 3-kinase regulatory subunit beta isoform X1 [K02649]
- PIK3R1 (126956531): phosphatidylinositol 3-kinase regulatory subunit alpha isoform X1 [K02649]
- PIK3R3 (126961422): phosphatidylinositol 3-kinase regulatory subunit gamma isoform X1 [K02649]
- HRAS (126935869): GTPase HRas isoform X1 [K02833]
- GSK3B (126949239): glycogen synthase kinase-3 beta isoform X1 [K03083; EC 2.7.11.26]
- SOS1 (126933534): son of sevenless [K03099]
- SOS2 (126958499): son of sevenless [K03099]
- LHCGR (126934261): lutropin-choriogonadotropic hormone receptor [K04248]
- GRB2 (126939255): growth factor receptor-bound protein 2 [K04364]
- RAF1 (126949054): RAF proto-oncogene serine/threonine-protein kinase [K04366; EC 2.7.11.1]
- MAP2K1 (126957976): mitogen-activated protein kinase kinase 1 [K04368; EC 2.7.12.2]
- MAP2K2 (126942673): mitogen-activated protein kinase kinase 2 [K04369; EC 2.7.12.2]
- MAPK1 (126929669): mitogen-activated protein kinase 1 [K04371; EC 2.7.11.24]
- MAPK3 (126944456): mitogen-activated protein kinase 3 isoform X1 [K04371; EC 2.7.11.24]
- FOS (126959543): protein c-Fos [K04379]
- MAPK10 (126954697): mitogen-activated protein kinase 8/9/10 (c-Jun N-terminal kinase) [K04440; EC 2.7.11.24]
- MAPK9 (126956917): mitogen-activated protein kinase 8/9/10 (c-Jun N-terminal kinase) [K04440; EC 2.7.11.24]
- MAPK8 (126963142): mitogen-activated protein kinase 8/9/10 (c-Jun N-terminal kinase) [K04440; EC 2.7.11.24]
- MAPK11 (126929437): p38 MAP kinase [K04441; EC 2.7.11.24]
- MAPK12 (126929447): p38 MAP kinase [K04441; EC 2.7.11.24]
- MAPK13 (126952773): p38 MAP kinase [K04441; EC 2.7.11.24]
- MAPK14 (126952775): p38 MAP kinase [K04441; EC 2.7.11.24]
- JAK2 (126937558): Janus kinase 2 [K04447; EC 2.7.10.2]
- AKT2 (126942032): RAC serine/threonine-protein kinase [K04456; EC 2.7.11.1]
- AKT3 (126943096): RAC serine/threonine-protein kinase [K04456; EC 2.7.11.1]
- AKT1 (126959416): RAC serine/threonine-protein kinase [K04456; EC 2.7.11.1]
- CCND1 (126935963): G1/S-specific cyclin-D1 [K04503]
- INS (126935873): insulin isoform X1 [K04526]
- STAT3 (126938424): signal transducer and activator of transcription 3 [K04692]
- SOCS1 (126944742): suppressor of cytokine signaling 1 [K04694]
- SOCS2 (126930306): suppressor of cytokine signaling 2 [K04695]
- SOCS3 (126939248): suppressor of cytokine signaling 3 [K04696]
- SOCS4 (126959337): suppressor of cytokine signaling 4 [K04697]
- SOCS5 (126933971): suppressor of cytokine signaling 5 [K04698]
- CISH (126948727): cytokine inducible SH2-containing protein [K04701]
- RELA (126935358): transcription factor p65 [K04735]
- PRLR (126956686): prolactin receptor [K05081]
- TNFRSF11A (126941005): tumor necrosis factor receptor superfamily member 11A [K05147]
- PRL (126953311): prolactin isoform X1 [K05439]
- TNFSF11 (126940380): tumor necrosis factor ligand superfamily member 11 [K05473]
- SRC (126964210): proto-oncogene tyrosine-protein kinase Src isoform X1 [K05704; EC 2.7.10.2]
- SHC1 (126933571): SHC-transforming protein 1 [K06279]
- SLC2A2 (126948355): solute carrier family 2, facilitated glucose transporter member 2 isoform X1 [K07593]
- KRAS (126931572): GTPase KRas [K07827]
- NRAS (126930824): GTPase NRas [K07828]
- LHB (126943607): lutropin subunit beta [K08521]
- CGA (126951979): glycoprotein hormones alpha chain [K08522]
- ESR1 (126952370): estrogen receptor isoform X1 [K08550]
- ESR2 (126959022): estrogen receptor beta isoform X1 [K08551]
- FOXO3 (126953626): forkhead box protein O3 [K09408]
- IRF1 (126956002): interferon regulatory factor 1 [K09444]
- CCND2 (126931745): G1/S-specific cyclin-D2 [K10151]
- STAT1 (126932637): signal transducer and activator of transcription 1 [K11220]
- 126938428: signal transducer and activator of transcription 5A [K11223]
- STAT5B (126938430): signal transducer and activator of transcription 5B [K11224]
- GCK (126950167): glucokinase [K12407; EC 2.7.1.2]
- ELF5 (126936234): E74-like factor 5 [K17101]
- CSN2 (126954430): beta-casein [K17107]
- SHC2 (126942949): SHC-transforming protein 2 [K17447]
- SHC3 (126937656): SHC-transforming protein 3 [K17448]
- SHC4 (126958692): SHC-transforming protein 4 [K17449]
